Cell wall organisation > pectin > rhamnogalacturonan I > biosynthesis
Oryza alta, MapMan bin assignment (PLAZA 5.0)

Identifier: 21.3.2.1
Parent bin: Cell wall organisation > pectin > rhamnogalacturonan I
Child terms with annotated genes: Cell wall organisation > pectin > rhamnogalacturonan I > biosynthesis > rhamnosyltransferase (11); Cell wall organisation > pectin > rhamnogalacturonan I > biosynthesis > 1,5-alpha-arabinosyltransferase (2); Cell wall organisation > pectin > rhamnogalacturonan I > biosynthesis > beta-1,4-galactosyltransferase (6)

Cell wall organisation > pectin > rhamnogalacturonan I > biosynthesis > rhamnosyltransferase (11):
- GWHGAZTO000691
- GWHGAZTO020555
- GWHGAZTO023942
- GWHGAZTO038061
- GWHGAZTO041053
- GWHGAZTO051921
- GWHGAZTO053413
- GWHGAZTO072191
- GWHGAZTO074013
- GWHGAZTO086851
- GWHGAZTO098340

Cell wall organisation > pectin > rhamnogalacturonan I > biosynthesis > 1,5-alpha-arabinosyltransferase (2):
- GWHGAZTO092116
- GWHGAZTO044611

Cell wall organisation > pectin > rhamnogalacturonan I > biosynthesis > beta-1,4-galactosyltransferase (6):
GWHGAZTO020401, GWHGAZTO088456, GWHGAZTO038366, GWHGAZTO087128, GWHGAZTO039694, GWHGAZTO072039
